Cofactor and Prosthetic Group Biosynthesis in Stenotrophomonas pictorum JCM 9942
Subsystem of EMBL GEMs Stenotrophomonas pictorum JCM 9942, a genome-scale metabolic model of Stenotrophomonas pictorum JCM 9942. It holds 122 reactions and 78 genes.
The model file names no subsystems; reactions are grouped by the subsystem or pathway that their identifiers have in BiGG, VMH, KEGG or MetaCyc, so a group may be only a fragment of its pathway.

- 4-amino-4-deoxychorismate => 4-Aminobenzoate + H+ + Pyruvate in the cytosol. 4-aminobenzoate synthase (EC 4.1.3.38), encoded by WP_054659047.1 or WP_054659820.1.
- 4-Aminobenzoate + 6-hydroxymethyl-dihydropterin pyrophosphate => Dihydropteroate + Diphosphate in the cytosol. Dihydropteroate synthase (EC 2.5.1.15), encoded by WP_054656811.1.
- ATP + Dihydropteroate + L-Glutamate => ADP + 7,8-Dihydrofolate + H+ + Phosphate in the cytosol. Dihydrofolate synthase (EC 6.3.2.17), no gene assigned.
- 7,8-Dihydrofolate + H+ + Nicotinamide adenine dinucleotide phosphate - reduced <=> Nicotinamide adenine dinucleotide phosphate + 5,6,7,8-Tetrahydrofolate in the cytosol. Dihydrofolate reductase (EC 1.5.1.3), no gene assigned.
- Glyceraldehyde 3-phosphate + H+ + Pyruvate => CO2 + 1-deoxy-D-xylulose 5-phosphate in the cytosol. 1-deoxy-D-xylulose 5-phosphate synthase (EC 2.2.1.7), no gene assigned.
- 1-deoxy-D-xylulose 5-phosphate + H+ + Nicotinamide adenine dinucleotide phosphate - reduced => 2-C-methyl-D-erythritol 4-phosphate + Nicotinamide adenine dinucleotide phosphate in the cytosol. 1-deoxy-D-xylulose reductoisomerase (EC 1.1.1.267), encoded by WP_054658743.1.
- 2-C-methyl-D-erythritol 4-phosphate + CTP + H+ => 4-(cytidine 5'-diphospho)-2-C-methyl-D-erythritol + Diphosphate in the cytosol. 2-C-methyl-D-erythritol 4-phosphate cytidylyltransferase (EC 2.7.7.60), encoded by WP_054656801.1.
- 4-(cytidine 5'-diphospho)-2-C-methyl-D-erythritol + ATP => 2-phospho-4-(cytidine 5'-diphospho)-2-C-methyl-D-erythritol + ADP + H+ in the cytosol. 4-(cytidine 5'-diphospho)-2-C-methyl-D-erythritol kinase (EC 2.7.1.148), encoded by WP_089153139.1.
- 2-phospho-4-(cytidine 5'-diphospho)-2-C-methyl-D-erythritol => 2-C-methyl-D-erythritol 2,4-cyclodiphosphate + CMP in the cytosol. 2-C-methyl-D-erythritol 2,4-cyclodiphosphate synthase (EC 4.6.1.12), encoded by WP_054656802.1.
- 2-C-methyl-D-erythritol 2,4-cyclodiphosphate + Nicotinamide adenine dinucleotide - reduced => 1-hydroxy-2-methyl-2-(E)-butenyl 4-diphosphate + H2O + Nicotinamide adenine dinucleotide in the cytosol. 2C-methyl-D-erythritol 2,4 cyclodiphosphate dehydratase, encoded by WP_054659267.1.
- H+ + 1-hydroxy-2-methyl-2-(E)-butenyl 4-diphosphate + Nicotinamide adenine dinucleotide - reduced => Dimethylallyl diphosphate + H2O + Nicotinamide adenine dinucleotide in the cytosol. 1-hydroxy-2-methyl-2-(E)-butenyl 4-diphosphate reductase (dmpp) (EC 1.17.1.2), encoded by WP_054656846.1 or WP_054657089.1.
- Dimethylallyl diphosphate + Isopentenyl diphosphate => Geranyl diphosphate + Diphosphate in the cytosol. Dimethylallyltranstransferase (EC 2.5.1.1), no gene assigned.
- Geranyl diphosphate + Isopentenyl diphosphate => Farnesyl diphosphate + Diphosphate in the cytosol. Geranyltranstransferase (EC 2.5.1.10), no gene assigned.
- Farnesyl diphosphate + H2O + Protoheme => Heme O + Diphosphate in the cytosol. Heme O synthase (EC 2.5.1.-), encoded by WP_054659329.1.
- Farnesyl diphosphate + 5 Isopentenyl diphosphate => All-trans-Octaprenyl diphosphate + 5 Diphosphate in the cytosol. Octaprenyl pyrophosphate synthase (EC 2.5.1.90), no gene assigned.
- 1,4-Dihydroxy-2-naphthoate + H+ + All-trans-Octaprenyl diphosphate => 2-Demethylmenaquinol 8 + CO2 + Diphosphate in the cytosol. 1,4-dihydroxy-2-naphthoate octaprenyltransferase (EC 2.5.1.74), no gene assigned.
- 2-Demethylmenaquinol 8 + S-Adenosyl-L-methionine => S-Adenosyl-L-homocysteine + H+ + Menaquinol 8 in the cytosol. S-adenosylmethione:2-demthylmenaquinole methyltransferase (menaquinone 8) (EC 2.1.1.163), encoded by WP_054658113.1.
- 4-Hydroxybenzoate + All-trans-Octaprenyl diphosphate => 3-Octaprenyl-4-hydroxybenzoate + Diphosphate in the cytosol. Hydroxybenzoate octaprenyltransferase (EC 2.5.1.39), encoded by WP_054657800.1.
- 3-Octaprenyl-4-hydroxybenzoate + H+ => 2-Octaprenylphenol + CO2 in the cytosol. Octaprenyl-hydroxybenzoate decarboxylase (EC 4.1.1.98), no gene assigned.
- 2-Octaprenylphenol + 0.5 O2 => 2-Octaprenyl-6-hydroxyphenol in the cytosol. 2-Octaprenylphenol hydroxylase, encoded by WP_017355174.1 or WP_083468518.1.
- Farnesyl diphosphate + 8 Isopentenyl diphosphate => 8 Diphosphate + Undecaprenyl diphosphate in the cytosol. Undecaprenyl diphosphate synthase (EC 2.5.1, 2.5.1.31, 2.5.1.), encoded by WP_083468365.1.
- H+ + 1-hydroxy-2-methyl-2-(E)-butenyl 4-diphosphate + Nicotinamide adenine dinucleotide - reduced => H2O + Isopentenyl diphosphate + Nicotinamide adenine dinucleotide in the cytosol. 1-hydroxy-2-methyl-2-(E)-butenyl 4-diphosphate reductase (ipdp) (EC 1.17.1.2), encoded by WP_054656846.1 or WP_054657089.1.
- 1-deoxy-D-xylulose 5-phosphate + Nicotinamide adenine dinucleotide + O-Phospho-4-hydroxy-L-threonine => CO2 + H+ + 2 H2O + Nicotinamide adenine dinucleotide - reduced + Pyridoxine 5'-phosphate + Phosphate in the cytosol. Pyridoxine 5'-phosphate synthase, no gene assigned.
- O2 + Pyridoxine 5'-phosphate => Hydrogen peroxide + Pyridoxal 5'-phosphate in the cytosol. Pyridoxine 5'-phosphate oxidase (EC 1.4.3.5), encoded by WP_054659688.1.
- D-Alanine + Pyridoxal 5'-phosphate => Pyridoxamine 5'-phosphate + Pyruvate in the cytosol. D-alanine transaminase, encoded by WP_054658778.1.
- H2O + O2 + Pyridoxamine 5'-phosphate => Hydrogen peroxide + Ammonium + Pyridoxal 5'-phosphate in the cytosol. Pyridoxamine 5'-phosphate oxidase (EC 1.4.3.5), encoded by WP_054659688.1.
- L-Alanine + Pyridoxal 5'-phosphate => Pyridoxamine 5'-phosphate + Pyruvate in the cytosol. Alanine transaminase, encoded by WP_054658778.1.
- ATP + L-Cysteine + 1-deoxy-D-xylulose 5-phosphate + L-Tyrosine => 4-Methyl-5-(2-phosphoethyl)-thiazole + L-Alanine + AMP + CO2 + H+ + H2O + Diphosphate + 4-Hydroxy-benzyl alcohol in the cytosol. Thiazole phosphate synthesis, encoded by WP_089153182.1.
- 2-Methyl-4-amino-5-hydroxymethylpyrimidine diphosphate + 4-Methyl-5-(2-phosphoethyl)-thiazole + H+ => Diphosphate + Thiamin monophosphate in the cytosol. Thiamine-phosphate diphosphorylase (EC 2.5.1.3), encoded by WP_054656819.1.
- ATP + Thiamin monophosphate => ADP + Thiamine diphosphate in the cytosol. Thiamine-phosphate kinase (EC 2.7.4.16), encoded by WP_089153182.1.
- H2O + Thiamine diphosphate => H+ + Phosphate + Thiamin monophosphate in the cytosol. Thiamin pyrophosphatase (EC 3.6.1.15), encoded by WP_054657005.1.
- L-Aspartate + O2 => H+ + Hydrogen peroxide + Iminoaspartate in the cytosol. L-aspartate oxidase (EC 1.4.3.16), no gene assigned.
- Dihydroxyacetone phosphate + Iminoaspartate => 2 H2O + Phosphate + Quinolinate in the cytosol. Quinolinate synthase (EC 2.5.1.72), no gene assigned.
- 2 H+ + 5-Phospho-alpha-D-ribose 1-diphosphate + Quinolinate => CO2 + Nicotinate D-ribonucleotide + Diphosphate in the cytosol. Nicotinate-nucleotide diphosphorylase (carboxylating) (EC 2.4.2.19), encoded by WP_054656765.1.
- L-Cysteine + Dethiobiotin => L-Alanine + Biotin + 2 H+ in the cytosol. Biotin synthase (ala-L producing), encoded by WP_054660788.1.
- Dethiobiotin + 2 Sulfur <=> Biotin + Hydrogen sulfide in the cytosol. Biotin synthase (EC 2.8.1.6), no gene assigned.
- S-Adenosyl-L-methionine + Dethiobiotin + Sulfur => Biotin + 5'-Deoxyadenosine + H+ + L-Methionine in the cytosol. Biotin synthase (EC 2.8.1.6), encoded by WP_054660788.1.
- 5'-Deoxyadenosine + H2O => 5'-deoxyribose + Adenine in the cytosol. 5'-deoxyadenosine nuclosidase, no gene assigned.
- GTP + H2O => Cyclic pyranopterin monophosphate + Diphosphate in the cytosol. Cyclic pyranopterin monophosphate synthase (EC 4.1.99.18), encoded by WP_054656880.1 and WP_054656882.1.
- Cyclic pyranopterin monophosphate + Cu2+ + 2 MoaD Protein with thiocarboxylate => 5 H+ + 2 MoaD Protein with carboxylate + Molybdopterin in the cytosol. Molybdopterin synthase, no gene assigned.
- ATP + H+ + MoaD Protein with carboxylate => MoaD Protein with bound AMP + Diphosphate in the cytosol. Molybdopterin synthase sulfurylase, encoded by WP_054658961.1.
- IscS with bound sulfur + MoaD Protein with bound AMP + Nicotinamide adenine dinucleotide - reduced => AMP + IscS sulfur acceptor protein + MoaD Protein with thiocarboxylate + Nicotinamide adenine dinucleotide in the cytosol. MoaD sulfuration (nadh, assumed), no gene assigned.
- L-Cysteine + IscS sulfur acceptor protein => L-Alanine + IscS with bound sulfur in the cytosol. ISC Cysteine desulfuration, no gene assigned.
- ATP + H+ + Molybdopterin => Adenylated molybdopterin + Diphosphate in the cytosol. Molybdopterin adenylyltransferase (EC 2.7.7.75), encoded by WP_054656882.1.
- Molybdenum cofactor + Adenylated molybdopterin => AMP + Bis-molybdenum cofactor + Cu2+ in the cytosol. Bis-molybdenum cofactor synthase, encoded by WP_054656884.1.
- Bis-molybdenum cofactor + GTP + H+ => Bis-molybdopterin mono-guanine dinucleotide + Diphosphate in the cytosol. Bis-molybdopterin guanine dinucleotide synthase (single GDP), encoded by WP_054656891.1.
- Bis-molybdopterin mono-guanine dinucleotide + GTP + H+ => Bis-molybdopterin guanine dinucleotide + Diphosphate in the cytosol. Bis-molybdopterin guanine dinucleotide synthase, encoded by WP_054656891.1.
- 2 H+ + Molybdate + Adenylated molybdopterin => AMP + Cu2+ + H2O + Molybdenum cofactor in the cytosol. Molybdenum cofactor synthase, encoded by WP_054656884.1.
- D-Ribulose 5-phosphate => 3,4-dihydroxy-2-butanone 4-phosphate + Formate + H+ in the cytosol. 3,4-Dihydroxy-2-butanone-4-phosphate synthase (EC 4.1.99.12), no gene assigned.
- 4-(1-D-Ribitylamino)-5-aminouracil + 3,4-dihydroxy-2-butanone 4-phosphate => 6,7-Dimethyl-8-(1-D-ribityl)lumazine + 2 H2O + Phosphate in the cytosol. Riboflavin synthase (EC 2.5.1.78), encoded by WP_054660515.1.
- 2 6,7-Dimethyl-8-(1-D-ribityl)lumazine => 4-(1-D-Ribitylamino)-5-aminouracil + Riboflavin in the cytosol. Riboflavin synthase (EC 2.5.1.9), encoded by WP_054660396.1 or WP_054660515.1.
- ATP + Riboflavin => ADP + FMN + H+ in the cytosol. Riboflavin kinase (EC 2.7.1.26), encoded by WP_054657093.1.
- ATP + FMN + H+ => Flavin adenine dinucleotide oxidized + Diphosphate in the cytosol. FMN adenylyltransferase (EC 2.7.7.2), encoded by WP_054657093.1.
- FMN + H+ + Nicotinamide adenine dinucleotide - reduced => Reduced FMN + Nicotinamide adenine dinucleotide in the cytosol. FMN reductase (EC 1.5.1.42), encoded by WP_054658701.1.
- H+ + O-Succinylbenzoyl-CoA => 1,4-dihydroxy-2-napthoyl-CoA + H2O in the cytosol. 1,4-dihydroxy-2-napthoyl-CoA synthase, no gene assigned.
- 1,4-dihydroxy-2-napthoyl-CoA + H2O => Coenzyme A + 1,4-Dihydroxy-2-naphthoate + H+ in the cytosol. 1,4-dihydroxy-2-napthoyl-CoA thioesterase, encoded by WP_054657588.1.
- D-Erythrose 4-phosphate + H2O + Nicotinamide adenine dinucleotide <=> 4-Phospho-D-erythronate + 2 H+ + Nicotinamide adenine dinucleotide - reduced in the cytosol. Erythrose 4-phosphate dehydrogenase (EC 1.2.1.72), no gene assigned.
- 4-Phospho-D-erythronate + Nicotinamide adenine dinucleotide <=> H+ + Nicotinamide adenine dinucleotide - reduced + 2-Oxo-3-hydroxy-4-phosphobutanoate in the cytosol. Erythronate 4-phosphate (4per) dehydrogenase (EC 1.1.1.290), no gene assigned.
- L-Glutamate + 2-Oxo-3-hydroxy-4-phosphobutanoate <=> 2-Oxoglutarate + O-Phospho-4-hydroxy-L-threonine in the cytosol. O-Phospho-4-hydroxy-L-threonine:2-oxoglutarate aminotransferase (EC 2.6.1.52), encoded by WP_054658899.1.
- H2O + O-Phospho-4-hydroxy-L-threonine => 4-Hydroxy-L-threonine + Phosphate in the cytosol. 4-Hydroxy-L-threonine synthase (EC 4.2.3.1), encoded by WP_054660542.1.
- 4-Hydroxy-L-threonine + ATP => ADP + H+ + O-Phospho-4-hydroxy-L-threonine in the cytosol. 4-Hydroxy-L-threonine kinase (EC 2.7.1), no gene assigned.
- ATP + GDP => AMP + H+ + Guanosine 3',5'-bis(diphosphate) in the cytosol. GDP diphosphokinase (EC 2.7.6.5), encoded by WP_054657053.1.
- H2O + Guanosine 3',5'-bis(diphosphate) => GDP + Diphosphate in the cytosol. Guanosine-3',5'-bis(diphosphate) 3'-diphosphatase (EC 3.1.7.2), encoded by WP_054657053.1.
- ATP + L-Cysteine + L-Glutamate => ADP + Gamma-L-Glutamyl-L-cysteine + H+ + Phosphate in the cytosol. Gamma-glutamylcysteine synthetase (EC 6.3.2.2), no gene assigned.
- ATP + Gamma-L-Glutamyl-L-cysteine + Glycine => ADP + Reduced glutathione + H+ + Phosphate in the cytosol. Glutathione synthetase (EC 6.3.2.3), encoded by WP_054658685.1.
- Formaldehyde + Reduced glutathione <=> Hydroxymethylglutathione in the cytosol. Formaldehyde glutathione ligase (spontaneous) (EC 4.4.1.22), spontaneous (no gene).
- Hydroxymethylglutathione + Nicotinamide adenine dinucleotide <=> S-Formylglutathione + H+ + Nicotinamide adenine dinucleotide - reduced in the cytosol. Formaldehyde dehydrogenase (EC 1.1.1, 1.1.1.284), encoded by WP_054658050.1.
- S-Formylglutathione + H2O => Formate + Reduced glutathione + H+ in the cytosol. S-Formylglutathione hydralase (EC 3.1.2.12), encoded by WP_054658054.1.
- Oxidized glutathione + H+ + Nicotinamide adenine dinucleotide phosphate - reduced <=> 2 Reduced glutathione + Nicotinamide adenine dinucleotide phosphate in the cytosol. Glutathione oxidoreductase (EC 1.8.1.7), encoded by WP_054660277.1.
- GTP + H2O => 2-Amino-4-hydroxy-6-(erythro-1,2,3-trihydroxypropyl)dihydropteridine triphosphate + Formate + H+ in the cytosol. GTP cyclohydrolase I (EC 3.5.4.16), encoded by WP_054660942.1.
- 2-Amino-4-hydroxy-6-(erythro-1,2,3-trihydroxypropyl)dihydropteridine triphosphate + H2O => Dihydroneopterin monophosphate + H+ + Diphosphate in the cytosol. Dihydroneopterin triphosphate pyrophosphatase (EC 3.6.1.67), encoded by WP_054659441.1 or WP_054660273.1 or WP_083468548.1.
- Dihydroneopterin monophosphate + H2O => Dihydroneopterin + Phosphate in the cytosol. Dihydroneopterin monophosphate dephosphorylase (EC 3.6.1.-), encoded by WP_054659441.1 or WP_054660273.1 or WP_083468548.1.
- Dihydroneopterin <=> 6-hydroxymethyl dihydropterin + Glycolaldehyde in the cytosol. Dihydroneopterin aldolase reversible (EC 4.1.2.25), encoded by WP_054660366.1.
- 6-hydroxymethyl dihydropterin + ATP => 6-hydroxymethyl-dihydropterin pyrophosphate + AMP + H+ in the cytosol. 6-hydroxymethyl-dihydropterin pyrophosphokinase (EC 2.7.6.3), encoded by WP_083468550.1.
- GTP + 3 H2O => 2,5-Diamino-6-(ribosylamino)-4-(3H)-pyrimidinone 5'-phosphate + Formate + 2 H+ + Diphosphate in the cytosol. GTP cyclohydrolase II (25drapp) (EC 3.5.4.25), no gene assigned.
- 2,5-Diamino-6-(ribosylamino)-4-(3H)-pyrimidinone 5'-phosphate + H+ + H2O => 5-Amino-6-(5'-phosphoribosylamino)uracil + Ammonium in the cytosol. Diaminohydroxyphosphoribosylaminopryrimidine deaminase (25drapp) (EC 3.5.4.26), encoded by WP_083468557.1.
- 5-Amino-6-(5'-phosphoribosylamino)uracil + H+ + Nicotinamide adenine dinucleotide phosphate - reduced => 5-Amino-6-(5'-phosphoribitylamino)uracil + Nicotinamide adenine dinucleotide phosphate in the cytosol. 5-amino-6-(5-phosphoribosylamino)uracil reductase (EC 1.1.1.193), encoded by WP_083468557.1.
- 5-Amino-6-(5'-phosphoribitylamino)uracil + H2O => 4-(1-D-Ribitylamino)-5-aminouracil + Phosphate in the cytosol. Pyrimidine phosphatase (EC 3.1.3.-), no gene assigned.
- ATP + GTP => AMP + Guanosine 3'-diphosphate 5'-triphosphate + H+ in the cytosol. GTP diphosphokinase (EC 2.7.6.5), no gene assigned.
- Guanosine 3'-diphosphate 5'-triphosphate + H2O => GTP + Diphosphate in the cytosol. Guanosine 3'-diphosphate 5'-triphosphate 3'-diphosphatase (EC 3.1.7.2), encoded by WP_054657053.1.
- Guanosine 3'-diphosphate 5'-triphosphate + H2O => H+ + Phosphate + Guanosine 3',5'-bis(diphosphate) in the cytosol. Guanosine-5'-triphosphate,3'-diphosphate diphosphatase (EC 3.6.1.40), encoded by WP_054659073.1.
- 4-Amino-5-hydroxymethyl-2-methylpyrimidine + ATP => 4-Amino-2-methyl-5-phosphomethylpyrimidine + ADP + H+ in the cytosol. Hydroxymethylpyrimidine kinase (ATP) (EC 2.7.1.49), encoded by WP_054656819.1.
- 4-Amino-2-methyl-5-phosphomethylpyrimidine + ATP => 2-Methyl-4-amino-5-hydroxymethylpyrimidine diphosphate + ADP in the cytosol. Phosphomethylpyrimidine kinase (EC 2.7.4.7), encoded by WP_054656819.1.
- 2-Methyl-4-amino-5-hydroxymethylpyrimidine diphosphate + H2O => 4-Amino-2-methyl-5-phosphomethylpyrimidine + H+ + Phosphate in the cytosol. 2-Methyl-4-amino-5-hydroxymethylpyrimidine diphosphatase, encoded by WP_054657005.1.
- H+ + Octanoyl-ACP (n-C8:0ACP) => Acyl carrier protein + Octanoate (protein bound) in the cytosol. Lipoyl(octanoyl) transferase, encoded by WP_089153131.1.
- [4Fe-4S] iron-sulfur cluster + 2 S-Adenosyl-L-methionine + H+ + Nicotinamide adenine dinucleotide + Octanoate (protein bound) => [2Fe-2S] iron-sulfur cluster + 2 5'-Deoxyadenosine + 2 Fe2+ + Lipoate (protein bound) + 2 L-Methionine + Nicotinamide adenine dinucleotide - reduced in the cytosol. Lipoate synthase, encoded by WP_054657862.1.
- [2Fe-2S] iron-sulfur cluster + S-Adenosyl-L-methionine + Dethiobiotin => [2Fe-1S] desulfurated iron-sulfur cluster + Biotin + 5'-Deoxyadenosine + H+ + L-Methionine in the cytosol. Biotin synthase, encoded by WP_054660788.1.
- [2Fe-1S] desulfurated iron-sulfur cluster + ATP + H2O + SufBCD scaffold complex + SufSE with bound sulfur => ADP + 5 H+ + Phosphate + SufBCD with bound [2Fe-2S] cluster + SufSE sulfur acceptor complex in the cytosol. SUF [2Fe-2S] regeneration, encoded by WP_054657565.1 and WP_054658008.1 and WP_054658012.1 and WP_054658014.1 and WP_054658016.1.
- ATP + Flavin adenine dinucleotide reduced + 2 Fe2+ + H2O + SufBCD with bound [2Fe-2S] cluster + 2 SufSE with bound sulfur => ADP + Flavin adenine dinucleotide oxidized + 7 H+ + Phosphate + SufBCD with two bound [2Fe-2S] clusters + 2 SufSE sulfur acceptor complex in the cytosol. SUF [2Fe-2S] Synthesis II, no gene assigned.
- Flavin adenine dinucleotide reduced + 2 H+ + SufBCD with two bound [2Fe-2S] clusters => Flavin adenine dinucleotide oxidized + SufBCD with bound [4Fe-4S] cluster in the cytosol. SUF [4Fe-4S] Reduction, encoded by WP_054658008.1 and WP_054658012.1 and WP_054658014.1.
- 4 H+ + SufBCD with bound [4Fe-4S] cluster => [4Fe-4S] iron-sulfur cluster + SufBCD scaffold complex in the cytosol. SUF [4Fe-4S] Transfer, encoded by WP_054658008.1 and WP_054658012.1 and WP_054658014.1 and WP_054658587.1.
- L-Cysteine + SufSE sulfur acceptor complex => L-Alanine + SufSE with bound sulfur in the cytosol. SUF Cysteine desulfuration, encoded by WP_054657565.1 and WP_054658016.1.
- 4 H+ + SufBCD with bound [2Fe-2S] cluster => [2Fe-2S] iron-sulfur cluster + SufBCD scaffold complex in the cytosol. SUF [2Fe-2S] Transfer, encoded by WP_054658008.1 and WP_054658012.1 and WP_054658014.1 and WP_054658587.1.
- Fe2+ + Protoporphyrin => 2 H+ + Protoheme in the cytosol. Ferrochelatase (EC 4.99.1.1), encoded by WP_054660528.1.
- Fe2+ + Sirohydrochlorin => 3 H+ + Siroheme in the cytosol. Sirohydrochlorin ferrochelatase (EC 4.99.1.4), encoded by WP_089153183.1.
- 3-Methyl-2-oxobutanoate + H2O + 5,10-Methylenetetrahydrofolate => 2-Dehydropantoate + 5,6,7,8-Tetrahydrofolate in the cytosol. 3-methyl-2-oxobutanoate hydroxymethyltransferase (EC 2.1.2.11), encoded by WP_054660265.1.
- 2-Dehydropantoate + H+ + Nicotinamide adenine dinucleotide phosphate - reduced => Nicotinamide adenine dinucleotide phosphate + (R)-Pantoate in the cytosol. 2-dehydropantoate 2-reductase (EC 1.1.1.169), encoded by WP_054658905.1 or WP_083468524.1.
- Beta-Alanine + ATP + (R)-Pantoate => AMP + H+ + (R)-Pantothenate + Diphosphate in the cytosol. Pantothenate synthase (EC 6.3.2.1), encoded by WP_054660263.1.
- ATP + (R)-Pantothenate => D-4'-Phosphopantothenate + ADP + H+ in the cytosol. Pantothenate kinase (EC 2.7.1.33), no gene assigned.
- D-4'-Phosphopantothenate + CTP + L-Cysteine => N-((R)-4-Phosphopantothenoyl)-L-cysteine + CMP + H+ + Diphosphate in the cytosol. Phosphopantothenate-cysteine ligase (EC 6.3.2.5), no gene assigned.
- N-((R)-4-Phosphopantothenoyl)-L-cysteine + H+ => CO2 + Pantetheine 4'-phosphate in the cytosol. Phosphopantothenoylcysteine decarboxylase (EC 4.1.1.36), no gene assigned.
- ATP + H+ + Pantetheine 4'-phosphate => Dephospho-CoA + Diphosphate in the cytosol. Pantetheine-phosphate adenylyltransferase (EC 2.7.7.3), encoded by WP_054658567.1.
- ATP + Dephospho-CoA => ADP + Coenzyme A + H+ in the cytosol. Dephospho-CoA kinase (EC 2.7.1.24), no gene assigned.
- H2O + Nicotinamide adenine dinucleotide => AMP + 2 H+ + NMN in the cytosol. NAD diphosphatase (EC 3.6.1.9), encoded by WP_054657041.1 or WP_054658941.1.
- ATP + H+ + NMN => Nicotinamide adenine dinucleotide + Diphosphate in the cytosol. Nicotinamide-nucleotide adenylyltransferase (EC 2.7.7.18), no gene assigned.
- H2O + NMN => H+ + Nicotinamide + Alpha-D-Ribose 5-phosphate in the cytosol. NMN nucleosidase (EC 3.2.2.14), no gene assigned.
- H2O + Nicotinamide => Nicotinate + Ammonium in the cytosol. Nicotinamidase (EC 3.5.1.19), encoded by WP_054659727.1.
- ATP + H2O + Nicotinate + 5-Phospho-alpha-D-ribose 1-diphosphate => ADP + Nicotinate D-ribonucleotide + Phosphate + Diphosphate in the cytosol. Nicotinic acid mononucleotide pyrophosphorylase (EC 6.3.4.21), encoded by WP_054658782.1.
- ATP + Nicotinamide adenine dinucleotide => ADP + H+ + Nicotinamide adenine dinucleotide phosphate in the cytosol. NAD kinase (EC 2.7.1.23), encoded by WP_054658218.1.
- H2O + NMN => Phosphate + N Ribosylnicotinamide C11H15N2O5 in the extracellular space. Nmn hydrolysis (EC 3.1.3.5), encoded by WP_054660459.1.
- Coproporphyrinogen III + 2 H+ + O2 => 2 CO2 + 2 H2O + Protoporphyrinogen IX in the cytosol. Coproporphyrinogen oxidase (O2 required) (EC 1.3.3.3), encoded by WP_054659790.1.
- 1.5 O2 + Protoporphyrinogen IX => 3 H2O + Protoporphyrin in the cytosol. Protoporphyrinogen oxidase (aerobic) (EC 1.3.3.4), no gene assigned.
- 2 S-Adenosyl-L-methionine + Coproporphyrinogen III => 2 CO2 + 2 5'-Deoxyadenosine + 2 L-Methionine + Protoporphyrinogen IX in the cytosol. Oxygen Independent coproporphyrinogen-III oxidase (EC 1.3.99.22), encoded by WP_083468462.1.
- L-Glutamate 1-semialdehyde <=> 5-Amino-4-oxopentanoate in the cytosol. Glutamate-1-semialdehyde aminotransferase (EC 5.4.3.8), encoded by WP_054658222.1.
- 2 5-Amino-4-oxopentanoate => H+ + 2 H2O + Porphobilinogen in the cytosol. Porphobilinogen synthase (EC 4.2.1.24), encoded by WP_054660766.1.
- H2O + 4 Porphobilinogen => Hydroxymethylbilane + 4 Ammonium in the cytosol. Hydroxymethylbilane synthase (EC 4.3.1.8), encoded by WP_083468620.1.
- Hydroxymethylbilane => H2O + Uroporphyrinogen III in the cytosol. Uroporphyrinogen-III synthase (EC 4.2.1.75), no gene assigned.
- 2 S-Adenosyl-L-methionine + Uroporphyrinogen III => 2 S-Adenosyl-L-homocysteine + Dihydrosirohydrochlorin + H+ in the cytosol. Uroporphyrinogen methyltransferase (EC 2.1.1.107), encoded by WP_089153183.1.
- Dihydrosirohydrochlorin + Nicotinamide adenine dinucleotide => H+ + Nicotinamide adenine dinucleotide - reduced + Sirohydrochlorin in the cytosol. Sirohydrochlorin dehydrogenase (NAD) (EC 1.3.1.76), encoded by WP_089153183.1.
- 4 H+ + Uroporphyrinogen III => 4 CO2 + Coproporphyrinogen III in the cytosol. Uroporphyrinogen decarboxylase (uroporphyrinogen III) (EC 4.1.1.37), encoded by WP_054660499.1.
- L-Glutamyl-tRNA(Glu) + H+ + Nicotinamide adenine dinucleotide phosphate - reduced => L-Glutamate 1-semialdehyde + Nicotinamide adenine dinucleotide phosphate + TRNA (Glu) in the cytosol. Glutamyl-tRNA reductase (EC 1.2.1.70), encoded by WP_054660069.1.
- ATP + L-Glutamate + TRNA (Glu) => AMP + L-Glutamyl-tRNA(Glu) + Diphosphate in the cytosol. Glutamyl-tRNA synthetase (EC 6.1.1.24), encoded by WP_054658989.1 or WP_054660029.1.

Genes: WP_054657005.1, WP_054660542.1, WP_054659047.1, WP_054659820.1, WP_054658778.1, WP_054658113.1, WP_083468557.1, WP_054656884.1, WP_054656891.1, WP_054660788.1, WP_089153139.1, WP_054656880.1, WP_054656882.1, WP_054659790.1, WP_083468462.1, WP_054657588.1, WP_054660366.1, WP_054656811.1, WP_054656846.1, WP_054657089.1, WP_054659441.1, WP_054660273.1, WP_083468548.1, WP_054658905.1, WP_083468524.1, WP_054658743.1, WP_054658050.1, WP_054660528.1, WP_054657093.1, WP_054658701.1, WP_054658222.1, WP_054657053.1, WP_054660069.1, WP_054658989.1, WP_054660029.1, WP_054660277.1, WP_054658685.1, WP_054660942.1, WP_054659073.1, WP_054657800.1, WP_054659329.1, WP_083468620.1, WP_054656819.1, WP_083468550.1, WP_089153131.1, WP_054657862.1, WP_054659267.1, WP_054656802.1, WP_054656801.1, WP_054660265.1, WP_054658961.1, WP_054657041.1, WP_054658941.1, WP_054658218.1, WP_054658782.1, WP_054660459.1, WP_054659727.1, WP_054656765.1, WP_054658899.1, WP_017355174.1, WP_083468518.1, WP_054660263.1, WP_054659688.1, WP_054660766.1, WP_054658567.1, WP_054660515.1, WP_054660396.1, WP_054657565.1, WP_054658008.1, WP_054658012.1, WP_054658014.1, WP_054658016.1, WP_054658587.1, WP_054658054.1, WP_089153183.1, WP_089153182.1, WP_083468365.1, WP_054660499.1